Amino acid metabolism > degradation > aromatic amino acid > tyrosine > tyrosine aminotransferase (TAT)
Setaria italica, MapMan bin assignment (PLAZA 5.0)

Identifier: 4.2.8.4.1
Parent bin: Amino acid metabolism > degradation > aromatic amino acid > tyrosine

Genes assigned to this bin (8):
Seita.1G136300, Seita.1G136500, Seita.1G137500, Seita.4G157000, Seita.4G160500, Seita.8G149600, Seita.8G150700, Seita.8G214400
